Protein homeostasis > proteolysis > metallopeptidase activities > M16-class metallopeptidase activities > peptidase (PQQL-like)
Manihot esculenta, MapMan bin assignment (MapMan store resource 540)

Identifier: 19.4.5.4.1
Parent bin: Protein homeostasis > proteolysis > metallopeptidase activities > M16-class metallopeptidase activities

Genes assigned to this bin (1):
- LOC110604164 (zinc protease PQQL-like)
